# Limosilactobacillus fermentum B1 28

Carbohydrate-active enzymes of this genome, by CAZy family (locus or protein name [GenBank protein]).
Taxonomy ID: 1613
Lineage: cellular organisms; Bacteria; Bacillati; Bacillota; Bacilli; Lactobacillales; Lactobacillaceae; Limosilactobacillus
Glycoside Hydrolases (GH) in 14 proteins; GlycosylTransferases (GT) in 18 proteins; Carbohydrate-Binding Modules (CBM) in 5 proteins

GH2 (1): FA028_00245 [QCJ26686.1]
GH3 (1): FA028_01030 (fragment) [QCJ28325.1]
GH13 (1): FA028_07490 [QCJ27951.1]
GH32 (1): FA028_03005 [QCJ27154.1]
GH36 (1): FA028_01965 [QCJ26973.1]
GH65 (1): FA028_01545 [QCJ26893.1]
GH70 (1): FA028_05045 [QCJ27512.1]
GH73 (5): FA028_04380 [QCJ27383.1]; FA028_03565 [QCJ27250.1]; FA028_03985 [QCJ27323.1]; FA028_04000 [QCJ27325.1]; FA028_02875 [QCJ27130.1]
GH73+CBM50+CBM50+CBM50+CBM50+CBM50 (1): FA028_01810 [QCJ26943.1]
GT2 (6): FA028_04010 [QCJ27327.1]; FA028_01195 [QCJ26832.1]; FA028_04020 [QCJ27329.1]; FA028_05245 (fragment) [QCJ27547.1]; FA028_01170 [QCJ26827.1]; FA028_04035 [QCJ28350.1]
GT4 (4): FA028_04130 [QCJ27349.1]; FA028_01400 [QCJ26867.1]; FA028_04125 [QCJ27348.1]; FA028_01405 [QCJ26868.1]
GT28 (1): FA028_08190 (MurG) [QCJ28075.1]
GT51 (2): FA028_05175 [QCJ27534.1]; FA028_04455 [QCJ27396.1]
GT111 (1): FA028_03955 [QCJ27317.1]
GT113 (1): FA028_04030 [QCJ28349.1]
GT119 (2): FA028_08040 [QCJ28046.1]; FA028_08835 [QCJ28176.1]
GT125 (1): FA028_03960 [QCJ27318.1]
CBM34+GH13 (1): FA028_07760 [QCJ27998.1]
CBM50 (3): FA028_04265 [QCJ27361.1]; FA028_08490 [QCJ28110.1]; FA028_09170 [QCJ28234.1]